Pathway: Cornified envelope formation - Pyrus communis (pear)
KEGG pathway pcox04382
Organism: Pyrus communis (pear) (Eukaryotes > Plants > Eudicots > Rose family)
Genes are placed on KEGG's reference pathway by orthology. The organism may not use every step.
Only part of this genome's gene assignments is listed here.
Class: Organismal Systems > Development and regeneration

[Genes]
- 137710348: serine/threonine-protein phosphatase 2A 65 kDa regulatory subunit A beta isoform-like [K03456]
- 137712545: serine/threonine-protein phosphatase 2A 65 kDa regulatory subunit A beta isoform-like [K03456]
- 137739750: serine/threonine protein phosphatase 2A 55 kDa regulatory subunit B beta isoform isoform X1 [K04354]
- 137711961: serine/threonine-protein phosphatase PP2A catalytic subunit-like [K04382; EC 3.1.3.16]
- 137730818: serine/threonine-protein phosphatase PP2A catalytic subunit-like [K04382; EC 3.1.3.16]
- 137741653: serine/threonine-protein phosphatase PP2A catalytic subunit [K04382; EC 3.1.3.16]
- 137724535: serine/threonine protein phosphatase 2A regulatory subunit B''beta-like isoform X1 [K11583]
- 137727881: serine/threonine protein phosphatase 2A regulatory subunit B''alpha-like [K11583]
- 137737336: probable serine/threonine-protein phosphatase 2A regulatory subunit B'' subunit TON2 [K11583]
- 137708442: serine/threonine protein phosphatase 2A 57 kDa regulatory subunit B' theta isoform-like [K11584]
- 137728253: serine/threonine protein phosphatase 2A 57 kDa regulatory subunit B' beta isoform-like [K11584]
- 137731302: serine/threonine protein phosphatase 2A 59 kDa regulatory subunit B' eta isoform-like [K11584]
- 137732327: serine/threonine protein phosphatase 2A 57 kDa regulatory subunit B' theta isoform-like [K11584]
- 137735339: serine/threonine protein phosphatase 2A 57 kDa regulatory subunit B' alpha isoform-like [K11584]
- 137747605: serine/threonine protein phosphatase 2A 57 kDa regulatory subunit B' kappa isoform-like [K11584]
- 137713516: uncharacterized protein isoform X1 [K17108; EC 3.2.1.45]
- 137737756: uncharacterized protein [K17108; EC 3.2.1.45]
